3-(4-hydroxyphenyl)pyruvate biosynthesis

Organism: Solanum lycopersicum
Source: TomatoCyc table of 20230103 (computationally predicted pathway/genome database)

Reaction steps:
1. L-tyrosine + 2-oxoglutarate <=> 3-(4-hydroxyphenyl)pyruvate + L-glutamate (EC 2.6.1.1, 2.6.1.57, 2.6.1.5, 2.6.1.27; TYROSINE-AMINOTRANSFERASE-RXN)
   enzyme: tyrosine aminotransferase, encoded by Solyc01g017610.1, Solyc01g017620.1, Solyc03g007070.3, Solyc03g120450.4, Solyc05g031600.3, Solyc07g053710.3, Solyc07g053720.3, Solyc10g007110.3, Solyc10g008200.4, Solyc12g088000.2

Genes (10): Solyc01g017610, Solyc01g017620, Solyc03g007070, Solyc03g120450, Solyc05g031600, Solyc07g053710, Solyc07g053720, Solyc10g007110, Solyc10g008200, Solyc12g088000

Identifier: PWY-5886
Synonyms: 4-hydroxyphenylpyruvic acid biosynthesis
Pathway class: Aromatic Compound Biosynthesis
Part of: superpathway of plastoquinol biosynthesis
Evidence in the reference record: computational

Summary (from the reference record of this pathway):
The conversion of L-tyrosine to 3-(4-hydroxyphenyl)pyruvate by an aminotransferase is a common reaction, found in most organisms. In some organisms it is part of degradative pathways (as in L-tyrosine degradation I) while in others it is part of biosynthetic pathways (as in plastoquinol-9 biosynthesis I). 3-(4-hydroxyphenyl)pyruvate is an central precursor, which is used for the synthesis of primary metabolites such as plastoquinone-9 and vitamin E, both important quinones found in all oxygenic photosynthetic organisms, as well as secondary metabolites, such as rosmarinate.
